Organism: Mus musculus (translated from human by orthology)
Evidence: text mining, prediction, high-throughput screens or automatic expansion of pathway diagrams; not curated as such by hand

Text-mined or predicted regulation:
1. Transcription factors without a cited paper, each regulates transcription of [this gene product]: Cebpa, Ctcf, E2f1, Egr1, Esr1, Ets1, Fos, Foxa1, Foxp1, Gata2, Gata3, Hnf4a, Prdm14, Spi1, Stat1, Tfap2c, Tp53 [PAZAR, DoRothEA confidence D]

Target: 1500009L16Rik
Identifier: P0C913
Protein name: Overexpressed in colon carcinoma 1 protein homolog